GMP biosynthesis via salvage pathway in Pseudorhizobium flavum

Class: Purine metabolism. Proteins placed by automatic annotation (unreviewed entries).

Sub-pathway: GMP from guanine
Step 1 of 1: hypoxanthine phosphoribosyltransferase (EC 2.4.2.8); xanthine phosphoribosyltransferase (EC 2.4.2.22). Genes: gpt (HNQ75_001268, A0A7X0DDP7)
  IMP + diphosphate = hypoxanthine + 5-phospho-alpha-D-ribose 1-diphosphate [RHEA:17973]
  GMP + diphosphate = guanine + 5-phospho-alpha-D-ribose 1-diphosphate [RHEA:25424]
  XMP + diphosphate = xanthine + 5-phospho-alpha-D-ribose 1-diphosphate [RHEA:10800]
